phenylpropanoid biosynthesis, initial reactions

Organism: Solanum lycopersicum
Source: TomatoCyc table of 20230103 (computationally predicted pathway/genome database)

Identifier: PWY1F-467
Pathway class: Cinnamate Biosynthesis
Linked pathways: 4-coumarate -> free phenylpropanoid acid biosynthesis -> phenylpropanoid biosynthesis -> flavonoid biosynthesis
Evidence in the reference record: experimental
References: PMID 15276452, 9449848, 9235908

Summary (from the reference record of this pathway):
The enzyme catalyzing the reaction from phenylalanin to trans-cinnamate, i.e. phenylalanine ammonia-lyase (PAL) has been characterized in Arabidopsis thaliana [PMID 15276452]. The next step is catalyzed by a cytochrome P450 dependent monooxygenase, i.e. cinnamate-4-hydroxylase that has been found together with its corresponding reductase in Arabidopsis. Its molecular function has been confirmed as recombinant proteins in yeast [PMID 9449848] [PMID 9235908]. Coumarate is a branching compound that gives rise to a variety of secondary compounds such as flavonoids, stilbenes and lignin.

Reactions in order:
1. L-phenylalanine => trans-cinnamate + ammonium (EC 4.3.1.25, 4.3.1.24; PHENYLALANINE-AMMONIA-LYASE-RXN)
   enzyme: phenylalanine ammonia-lyase, encoded by Solyc00g500095.1, Solyc00g500353.1, Solyc03g042560.3, Solyc03g071870.1, Solyc03g078280.3, Solyc05g056170.3, Solyc09g007890.1, Solyc09g007900.5, Solyc09g007920.4, Solyc10g011920.3, Solyc10g011925.2, Solyc10g011930.1, Solyc10g086180.2
2. H+ + trans-cinnamate + dioxygen + NADPH => H2O + NADP+ + 4-coumarate (EC 1.14.13.11; TRANS-CINNAMATE-4-MONOOXYGENASE-RXN)
   enzyme: cinnamate 4-hydroxylase, encoded by Solyc05g047530.3, Solyc06g150137.1

Genes (15): Solyc00g500095, Solyc00g500353, Solyc03g042560, Solyc03g071870, Solyc03g078280, PAL2, Solyc09g007890, Solyc09g007900, PAL3, Solyc10g011920, Solyc10g011925, Solyc10g011930, Solyc10g086180, Solyc05g047530, Solyc06g150137
